Organism: Yersinia thracica. Proteins placed by automatic annotation (unreviewed entries).

Sub-pathway: D-glyceraldehyde 3-phosphate and glycerone phosphate from D-glucose
Step 2 of 4: glucose-6-phosphate isomerase (EC 5.3.1.9). Genes: pgi (ERS008472_03377, A0A0T9QK09)
  alpha-D-glucose 6-phosphate = beta-D-fructose 6-phosphate [RHEA:11816]
Step 3 of 4: 6-phosphofructokinase (EC 2.7.1.11). Genes: pfkA (ERS008472_02591, A0A0T9PZD0)
  beta-D-fructose 6-phosphate + ATP = beta-D-fructose 1,6-bisphosphate + ADP + H(+) [RHEA:16109]
Step 4 of 4: fructose-bisphosphate aldolase (EC 4.1.2.13). Genes: fba (ERS008472_01831, A0A0T9PDR0)
  beta-D-fructose 1,6-bisphosphate = D-glyceraldehyde 3-phosphate + dihydroxyacetone phosphate [RHEA:14729]

Sub-pathway: D-glyceraldehyde 3-phosphate from glycerone phosphate
Step 1 of 1: triose-phosphate isomerase (EC 5.3.1.1). Genes: tpiA (ERS008472_02588, A0A0T9Q0A1)
  D-glyceraldehyde 3-phosphate = dihydroxyacetone phosphate [RHEA:18585]

Sub-pathway: pyruvate from D-glyceraldehyde 3-phosphate
Step 2 of 5: phosphoglycerate kinase (EC 2.7.2.3). Genes: pgk (ERS008472_01830, A0A0T9PUF7)
  (2R)-3-phosphoglycerate + ATP = (2R)-3-phospho-glyceroyl phosphate + ADP [RHEA:14801]
Step 3 of 5: phosphoglycerate mutase (2,3-diphosphoglycerate-dependent) (EC 5.4.2.11); phosphoglycerate mutase (2,3-diphosphoglycerate-independent) (EC 5.4.2.12). Genes: gpmA (ERS008472_00770, A0A0T9NKJ0), gpmB (ERS008472_01710, A0A0T9PAL8), gpmI (ERS008472_02603, A0A0T9PZP4)
  (2R)-2-phosphoglycerate = (2R)-3-phosphoglycerate [RHEA:15901]
Step 4 of 5: phosphopyruvate hydratase (EC 4.2.1.11). Genes: eno (ERS008472_02028, A0A0T9PJC3)
  (2R)-2-phosphoglycerate = phosphoenolpyruvate + H2O [RHEA:10164]
Step 5 of 5: pyruvate kinase (EC 2.7.1.40). Genes: pykA (ERS008472_01540, A0A0T9P779), pykF (ERS008472_02953, A0A0T9Q975)
  pyruvate + ATP = phosphoenolpyruvate + ADP + H(+) [RHEA:18157]

Pathway: glycolysis (carbohydrate degradation) in Yersinia thracica.
